Terpenoid biosynthesis in Eutypa lata UCREL1

Class: Secondary metabolite biosynthesis. Proteins placed by automatic annotation (unreviewed entries).

Other members. Genes: UCREL1_3961 (M7TGE4)
